L-leucine biosynthesis in Planctomyces bekefii

Class: Amino-acid biosynthesis. Proteins placed by automatic annotation (unreviewed entries).

Sub-pathway: L-leucine from 3-methyl-2-oxobutanoate
Step 3 of 4: 3-isopropylmalate dehydrogenase (EC 1.1.1.85). Genes: leuB (E3A20_08650, A0A5C6M712)
  (2R,3S)-3-isopropylmalate + NAD(+) = 4-methyl-2-oxopentanoate + CO2 + NADH [RHEA:32271]
